A KEGG organism pathway
Organism: Leuconostoc citreum (Prokaryotes > Bacteria > Bacilli > Leuconostoc)
Derived from the reference map by orthology, which does not show that the pathway is active here.

[Reactions]
D-Glucose 1-phosphate => dTDP-glucose. dTTP + D-Glucose 1-phosphate <=> Diphosphate + dTDP-glucose (R02328, EC 2.7.7.24). Catalysed by glucose-1-phosphate thymidylyltransferase: rfbA1 (LCK_00919), rfbA2 (LCK_01195).
dTDP-glucose => dTDP-4-oxo-6-deoxy-D-glucose. dTDP-glucose <=> dTDP-4-oxo-6-deoxy-D-glucose + H2O (R06513, EC 4.2.1.46). Catalysed by dTDP-glucose 4,6-dehydratase: rfbB (LCK_01193).

The pathway described above: Acarbose and validamycin biosynthesis - Leuconostoc citreum
KEGG pathway lci00525
Class: Metabolism > Biosynthesis of other secondary metabolites
